# Oxidative phosphorylation - Aliarcobacter butzleri RM4018
KEGG pathway abu00190
Organism: Aliarcobacter butzleri RM4018 (Prokaryotes > Bacteria > Campylobacterota > Aliarcobacter)
The steps and any description are KEGG's general ones. This genome's genes are matched to them by orthology.
Class: Metabolism > Energy metabolism

## Reactions
Succinate + Quinone => Fumarate + Hydroquinone. Quinone + Succinate <=> Hydroquinone + Fumarate (R02164, EC 1.3.5.1). Catalysed by succinate dehydrogenase flavoprotein subunit: frdA (Abu_0300); succinate dehydrogenase iron-sulfur subunit: frdB (Abu_0299); succinate dehydrogenase subunit C: frdC (Abu_0301).
Ubiquinone + NADH + H+ => Ubiquinol + NAD+. Ubiquinone + NADH + H+ + 4 H+ <=> Ubiquinol + NAD+ + 4 H+ (R11945, EC 7.1.1.2). Catalysed by NADH-quinone oxidoreductase subunit A: nuoA (Abu_0315); NADH-quinone oxidoreductase subunit B: nuoB (Abu_0314); NADH-quinone oxidoreductase subunit E: nuoE (Abu_0312); NADH-quinone oxidoreductase subunit F: nuoF (Abu_0311); NADH-quinone oxidoreductase subunit G: nuoG (Abu_0309); NADH-quinone oxidoreductase subunit H: nuoH (Abu_0308); NADH-quinone oxidoreductase subunit I: nuoI (Abu_0307); NADH-quinone oxidoreductase subunit J: nuoJ (Abu_0306); NADH-quinone oxidoreductase subunit K: nuoK (Abu_0305); NADH-quinone oxidoreductase subunit L: nuoL (Abu_0304); NADH-quinone oxidoreductase subunit M: nuoM (Abu_0303); NADH-quinone oxidoreductase subunit N: nuoN (Abu_0302); NADH-quinone oxidoreductase subunit C/D: nuoCD (Abu_0313).

## Other genes on the map
Abu_0439: hypothetical protein [K00404; EC 7.1.1.9]
ccoN (Abu_2081): cbb3-type cytochrome c oxidase subunit I [K00404; EC 7.1.1.9]
ccoO (Abu_2080): cbb3-type cytochrome c oxidase subunit II [K00405]
ccoP (Abu_2078): cytochrome c oxidase, cbb3-type subunit III [K00406]
ccoQ (Abu_2079): cytochrome c oxidase, cbb3-type subunit IV [K00407]
petA (Abu_2066): ubiquinol cytochrome c oxidoreductase, 2Fe-2S subunit [K00411; EC 7.1.1.8]
petB (Abu_2065): ubiquinol cytochrome c oxidoreductase, cytochrome b subunit [K00412]
petC (Abu_2064): ubiquinol cytochrome c oxidoreductase, cytochrome c1 subunit [K00413]
cydA (Abu_1089): cytochrome bd oxidase, subunit I [K00425; EC 7.1.1.7]
cydB (Abu_1088): cytochrome bd oxidase, subunit II [K00426; EC 7.1.1.7]
atpB (Abu_2030): F0F1 ATP synthase subunit A [K02108]
atpF (Abu_1599): ATP synthase F0 sector, subunit B [K02109]
atpF' (Abu_1600): ATP synthase F0 sector, B' subunit [K02109]
atpE (Abu_1748): F0F1 ATP synthase subunit C [K02110]
atpA (Abu_1597): F0F1 ATP synthase subunit alpha [K02111; EC 7.1.2.2, 7.2.2.1]
atpD (Abu_1595): F0F1 ATP synthase subunit beta [K02112; EC 7.1.2.2, 7.2.2.1]
atpH (Abu_1598): F0F1 ATP synthase subunit delta [K02113]
atpC (Abu_1594): F0F1 ATP synthase subunit epsilon [K02114]
atpG (Abu_1596): F0F1 ATP synthase subunit gamma [K02115]
ndh (Abu_2220): NADH dehydrogenase [K03885; EC 1.6.5.9]
ppa (Abu_1578): manganese-dependent inorganic pyrophosphatase [K15986; EC 3.6.1.1]
Abu_1629: conserved hypothetical protein (DUF344 domain protein) [K22468; EC 2.7.4.34]
Abu_1703: conserved hypothetical protein [K22468; EC 2.7.4.34]
Abu_1704: conserved hypothetical protein [K22468; EC 2.7.4.34]

## Compounds on the reference map, across all species
H2O; ATP; NAD+; NADH; Oxygen; ADP; Orthophosphate; Diphosphate; Succinate; FMN; H+; Fumarate; Ubiquinol; Ubiquinone; Cytochrome c; Triphosphate

## Modules complete in this genome
Cytochrome c oxidase, cbb3-type (M00156)
NADH:quinone oxidoreductase, prokaryotes (M00144)
Cytochrome bc1 complex respiratory unit (M00151)
F-type ATPase, prokaryotes and chloroplasts (M00157)
